# SEMA3G
Organism: Callithrix jacchus

Receptors in cell-cell communication lists:
1. NRP2: listed by ConnectomeDB2025; inferred from the human pair; PMID 16098142, 27880905
2. PLXNA1: listed by ConnectomeDB2025; inferred from the human pair; PMID 32365351
3. PLXNA4: listed by ConnectomeDB2025; inferred from the human pair; PMID 32365351
4. PLXND1: listed by ConnectomeDB2025; inferred from the human pair; PMID 27880905